Organism: Oryza brachyantha
Source: MapMan bin assignment (PLAZA 5.0)

Genes assigned to this bin (2):
- LOC102703321 (pentatricopeptide repeat-containing protein At1g80270, mitochondrial-like)
- LOC102713948 (pentatricopeptide repeat-containing protein At1g80270, mitochondrial-like)

MapMan bin: RNA processing > organelle machinery > RNA modification > C-to-U RNA editing > PPR-type RNA editing factor activities > RNA editing factor (POCO)
Identifier: 16.11.3.3.4.20
Parent bin: RNA processing > organelle machinery > RNA modification > C-to-U RNA editing > PPR-type RNA editing factor activities
